L-proline degradation into L-glutamate in Chitinophaga skermanii

Class: Amino-acid degradation. Proteins placed by automatic annotation (unreviewed entries).

Sub-pathway: L-glutamate from L-proline
Step 2 of 2: L-glutamate gamma-semialdehyde dehydrogenase (EC 1.2.1.88). Genes: LX64_01876 (A0A327QQ99)
  L-glutamate 5-semialdehyde + NAD(+) + H2O = L-glutamate + NADH + 2 H(+) [RHEA:30235]
